Chloroalkane and chloroalkene degradation in Anopheles gambiae str. PEST
Subsystem of Path2Models BMID000000141627, a genome-scale metabolic model of Anopheles gambiae str. PEST. It holds 5 reactions and 3 genes.
The model assigns no subsystems; reactions are grouped by the KEGG pathway of their KEGG reaction, so a group may be only a fragment of its pathway. Arrows are two-way because the pipeline did not curate directions.

1. trans-3-Chloro-2-propene-1-ol:NAD+ oxidoreductase (MNXR15972_i), EC 1.1.1.1
   H(+) + NADH(2-) + trans-3-Chloroallyl aldehyde <=> 3-chloroprop-2-en-1-ol + NAD(+)  (intracellular)
   Genes: AgaP_AGAP010499

2. cis-3-chloro-2-propene-1-ol:NAD+ oxidoreductase (MNXR15973_i), EC 1.1.1.1
   H(+) + NADH(2-) + cis-3-Chloroallyl aldehyde <=> cis-3-chloroprop-2-en-1-ol + NAD(+)  (intracellular)
   Genes: AgaP_AGAP010499

3. Chloroacetaldehyde:NAD+ oxidoreductase (MNXR16009_i), EC 1.2.1.-, 1.2.1.3
   2 H(+) + NADH(2-) + chloroacetate <=> chloroacetaldehyde + H2O + NAD(+)  (intracellular)
   Genes: AgaP_AGAP003578 or AgaP_AGAP003652

4. R05237 (MNXR15975_i), EC 1.2.1.3
   H2O + trans-3-Chloroallyl aldehyde <=> 2 H(+) + 3-chloroacrylate  (intracellular)
   Genes: AgaP_AGAP003578 or AgaP_AGAP003652

5. R05238 (MNXR59811_i), EC 1.2.1.3
   H2O + cis-3-Chloroallyl aldehyde <=> 2 H(+) + cis-3-Chloroacrylic acid  (intracellular)
   Genes: AgaP_AGAP003578 or AgaP_AGAP003652